D-tagatose 6-phosphate degradation in Kluyvera genomosp. 3

Class: Carbohydrate metabolism. Proteins placed by automatic annotation (unreviewed entries).

Sub-pathway: D-glyceraldehyde 3-phosphate and glycerone phosphate from D-tagatose 6-phosphate
Step 2 of 2: tagatose-bisphosphate aldolase (EC 4.1.2.40). Genes: kbaY (GY169_03295, A0A6G9RG20)
  D-tagatofuranose 1,6-bisphosphate = D-glyceraldehyde 3-phosphate + dihydroxyacetone phosphate [RHEA:22948]

Not placed at a step:
Other members. Genes: kbaZ (GY169_03330, A0A6G9RHW5)
